Pathway: Lipopolysaccharide biosynthesis - Nitrosococcus wardiae
KEGG pathway nwr00540
Organism: Nitrosococcus wardiae (Prokaryotes > Bacteria > other Gammaproteobacteria > Nitrosococcus)
The steps and any description are KEGG's general ones. This genome's genes are matched to them by orthology.
Class: Metabolism > Glycan biosynthesis and metabolism

KDO2-lipid A biosynthesis, Raetz pathway, LpxL-LpxM type (module M00060, partly present):
Step 1: UDP-N-acetyl-alpha-D-glucosamine => UDP-3-O-(3-hydroxytetradecanoyl)-N-acetylglucosamine. (3R)-3-Hydroxytetradecanoyl-[acyl-carrier protein] + UDP-N-acetyl-alpha-D-glucosamine <=> Acyl-carrier protein + UDP-3-O-(3-hydroxytetradecanoyl)-N-acetylglucosamine (R04567, EC 2.3.1.129). Catalysed by UDP-N-acetylglucosamine acyltransferase: lpxA (E3U44_09560), lpxA (E3U44_17150).
Step 2: UDP-3-O-(3-hydroxytetradecanoyl)-N-acetylglucosamine => UDP-3-O-(3-hydroxytetradecanoyl)-D-glucosamine. UDP-3-O-(3-hydroxytetradecanoyl)-N-acetylglucosamine + H2O <=> UDP-3-O-(3-hydroxytetradecanoyl)-D-glucosamine + Acetate (R04587, EC 3.5.1.108). Catalysed by UDP-3-O-[3-hydroxymyristoyl] N-acetylglucosamine deacetylase: E3U44_01990.
Step 3: UDP-3-O-(3-hydroxytetradecanoyl)-D-glucosamine => UDP-2,3-bis(3-hydroxytetradecanoyl)glucosamine. UDP-3-O-(3-hydroxytetradecanoyl)-D-glucosamine + (3R)-3-Hydroxytetradecanoyl-[acyl-carrier protein] <=> UDP-2,3-bis(3-hydroxytetradecanoyl)glucosamine + Acyl-carrier protein (R04550, EC 2.3.1.191). Catalysed by UDP-3-O-[3-hydroxymyristoyl] glucosamine N-acyltransferase: lpxD (E3U44_06620).
Step 4: UDP-2,3-bis(3-hydroxytetradecanoyl)glucosamine => Lipid X. UDP-2,3-bis(3-hydroxytetradecanoyl)glucosamine + H2O <=> UMP + Lipid X (R04549, EC 3.6.1.54). Catalysed by UDP-2,3-diacylglucosamine hydrolase: lpxH (E3U44_18430).
Step 5: UDP-2,3-bis(3-hydroxytetradecanoyl)glucosamine + Lipid X => Lipid A disaccharide. UDP-2,3-bis(3-hydroxytetradecanoyl)glucosamine + Lipid X <=> UDP + Lipid A disaccharide (R04606, EC 2.4.1.182). Catalysed by lipid-A-disaccharide synthase: E3U44_17155.
Step 6: Lipid A disaccharide => 2,3,2'3'-Tetrakis(3-hydroxytetradecanoyl)-D-glucosaminyl-1,6-beta-D-glucosamine 1,4'-bisphosphate. ATP + Lipid A disaccharide <=> ADP + 2,3,2'3'-Tetrakis(3-hydroxytetradecanoyl)-D-glucosaminyl-1,6-beta-D-glucosamine 1,4'-bisphosphate (R04657, EC 2.7.1.130). Catalysed by tetraacyldisaccharide 4'-kinase: E3U44_01575.
Step 7: 2,3,2'3'-Tetrakis(3-hydroxytetradecanoyl)-D-glucosaminyl-1,6-beta-D-glucosamine 1,4'-bisphosphate => 3-Deoxy-D-manno-octulosonyl-lipid IV(A). 2,3,2'3'-Tetrakis(3-hydroxytetradecanoyl)-D-glucosaminyl-1,6-beta-D-glucosamine 1,4'-bisphosphate + CMP-3-deoxy-D-manno-octulosonate <=> 3-Deoxy-D-manno-octulosonyl-lipid IV(A) + CMP (R04658, EC 2.4.99.12). Catalysed by 3-deoxy-D-manno-octulosonic-acid transferase: E3U44_06690.
Step 8: 3-Deoxy-D-manno-octulosonyl-lipid IV(A) => KDO2-lipid IVA. 3-Deoxy-D-manno-octulosonyl-lipid IV(A) + CMP-3-deoxy-D-manno-octulosonate <=> KDO2-lipid IVA + CMP (R05074, EC 2.4.99.13). Catalysed by 3-deoxy-D-manno-octulosonic-acid transferase: E3U44_06690.
Step 9: KDO2-lipid IVA => Lauroyl-KDO2-lipid IV(A). Reaction R05146. No gene is listed for this step.
Step 10: Lauroyl-KDO2-lipid IV(A) => KDO2-lipid A. Reaction R05075. No gene is listed for this step.

Further reactions:
* Lipid IVB => Deacyl-lipid IVB. Lipid IVB + H2O <=> Deacyl-lipid IVB + (R)-3-Hydroxymyristic acid (R12198, EC 3.1.1.-). Catalysed by lipid A 3-O-deacylase: E3U44_12895.
* 2,3,2'3'-Tetrakis(3-hydroxytetradecanoyl)-D-glucosaminyl-1,6-beta-D-glucosamine 1,4'-bisphosphate => Deacyl-lipid IVA. 2,3,2'3'-Tetrakis(3-hydroxytetradecanoyl)-D-glucosaminyl-1,6-beta-D-glucosamine 1,4'-bisphosphate + H2O <=> Deacyl-lipid IVA + (R)-3-Hydroxymyristic acid (R12199, EC 3.1.1.-). Catalysed by lipid A 3-O-deacylase: E3U44_12895.
* D-Arabinose 5-phosphate => 3-Deoxy-D-manno-octulosonate 8-phosphate. 3-Deoxy-D-manno-octulosonate 8-phosphate + Orthophosphate <=> Phosphoenolpyruvate + D-Arabinose 5-phosphate + H2O (R03254, EC 2.5.1.55). Catalysed by 2-dehydro-3-deoxyphosphooctonate aldolase (KDO 8-P synthase): E3U44_10510.
* 3-Deoxy-D-manno-octulosonate 8-phosphate => 3-Deoxy-D-manno-octulosonate. 3-Deoxy-D-manno-octulosonate 8-phosphate + H2O <=> 3-Deoxy-D-manno-octulosonate + Orthophosphate (R03350, EC 3.1.3.45). Catalysed by 3-deoxy-D-manno-octulosonate 8-phosphate phosphatase (KDO 8-P phosphatase): kdsC (E3U44_06125).
* 3-Deoxy-D-manno-octulosonate => CMP-3-deoxy-D-manno-octulosonate. CTP + 3-Deoxy-D-manno-octulosonate <=> Diphosphate + CMP-3-deoxy-D-manno-octulosonate (R03351, EC 2.7.7.38). Catalysed by 3-deoxy-manno-octulosonate cytidylyltransferase (CMP-KDO synthetase): kdsB (E3U44_07085).
* Sedoheptulose 7-phosphate <=> D-glycero-beta-D-manno-Heptose 7-phosphate (R05645, EC 5.3.1.28). Catalysed by D-sedoheptulose 7-phosphate isomerase: E3U44_02110, E3U44_16485.
* D-glycero-beta-D-manno-Heptose 7-phosphate => D-glycero-beta-D-manno-Heptose 1,7-bisphosphate. ATP + D-glycero-beta-D-manno-Heptose 7-phosphate <=> ADP + D-glycero-beta-D-manno-Heptose 1,7-bisphosphate (R05646, EC 2.7.1.167). Catalysed by D-beta-D-heptose 7-phosphate kinase / D-beta-D-heptose 1-phosphate adenosyltransferase: hldE (E3U44_06700).
* D-glycero-beta-D-manno-Heptose 1,7-bisphosphate => D-glycero-beta-D-manno-Heptose 1-phosphate. D-glycero-beta-D-manno-Heptose 1,7-bisphosphate + H2O <=> D-glycero-beta-D-manno-Heptose 1-phosphate + Orthophosphate (R05647, EC 3.1.3.82). Catalysed by D-glycero-D-manno-heptose 1,7-bisphosphate phosphatase: gmhB (E3U44_05610).
* D-glycero-beta-D-manno-Heptose 1-phosphate => ADP-D-glycero-beta-D-manno-heptose. ATP + D-glycero-beta-D-manno-Heptose 1-phosphate <=> Diphosphate + ADP-D-glycero-beta-D-manno-heptose (R05644, EC 2.7.7.70). Catalysed by D-beta-D-heptose 7-phosphate kinase / D-beta-D-heptose 1-phosphate adenosyltransferase: hldE.
* ADP-D-glycero-beta-D-manno-heptose <=> ADP-L-glycero-beta-D-manno-heptose (R05176, EC 5.1.3.20). Catalysed by ADP-L-glycero-D-manno-heptose 6-epimerase: rfaD (E3U44_06695).
* Sedoheptulose 7-phosphate <=> D-glycero-alpha-D-manno-Heptose 7-phosphate (R09769, EC 5.3.1.28). Catalysed by D-sedoheptulose 7-phosphate isomerase: E3U44_02110, E3U44_16485.
* D-glycero-alpha-D-manno-Heptose 1,7-bisphosphate => D-glycero-alpha-D-manno-Heptose 1-phosphate. D-glycero-alpha-D-manno-Heptose 1,7-bisphosphate + H2O <=> D-glycero-alpha-D-manno-Heptose 1-phosphate + Orthophosphate (R09771, EC 3.1.3.83). Catalysed by D-glycero-D-manno-heptose 1,7-bisphosphate phosphatase: gmhB.
* D-Arabinose 5-phosphate <=> D-Ribulose 5-phosphate (R01530, EC 5.3.1.13). Catalysed by arabinose-5-phosphate isomerase: E3U44_06130.
* 3-Deoxy-D-manno-octulosonyl-lipid IV(A) + CMP-3-deoxy-D-manno-octulosonate <=> Di[3-deoxy-D-manno-octulosonyl]-lipid IV(A) + CMP (R06285, EC 2.4.99.13). Catalysed by 3-deoxy-D-manno-octulosonic-acid transferase: E3U44_06690.

Other genes on the map:
* E3U44_07370: lipopolysaccharide heptosyltransferase family protein [K02843; EC 2.4.99.24]
* E3U44_15355: glycosyltransferase family 9 protein [K02843; EC 2.4.99.24]
* E3U44_07390: glycosyltransferase family 9 protein [K02849; EC 2.4.99.25]
